Vesicle trafficking > post-Golgi trafficking > clathrin coated vesicle (CCV) machinery > AP-5 cargo adaptor complex > medium subunit mu (AP5M)
Olea europaea, MapMan bin assignment (PLAZA 5.0)

Identifier: 22.3.1.6.3
Parent bin: Vesicle trafficking > post-Golgi trafficking > clathrin coated vesicle (CCV) machinery > AP-5 cargo adaptor complex

Genes assigned to this bin (1):
- Oeu035631.1
